# Terpenoid backbone biosynthesis - Tepidibacter hydrothermalis
KEGG pathway thyr00900
Organism: Tepidibacter hydrothermalis (Prokaryotes > Bacteria > Clostridia > Tepidibacter)
Projected from a reference pathway through KEGG orthologs, so not all of it need apply to this organism.
Class: Metabolism > Metabolism of terpenoids and polyketides

[C5 isoprenoid biosynthesis, non-mevalonate pathway (module M00096, partly present)]
Step 1: D-Glyceraldehyde 3-phosphate + Pyruvate <=> 1-Deoxy-D-xylulose 5-phosphate. Pyruvate + D-Glyceraldehyde 3-phosphate <=> 1-Deoxy-D-xylulose 5-phosphate + CO2 (R05636, EC 2.2.1.7). Catalysed by 1-deoxy-D-xylulose-5-phosphate synthase: dxs (P4S50_11690).
Step 2: 1-Deoxy-D-xylulose 5-phosphate => 2-C-Methyl-D-erythritol 4-phosphate. 2-C-Methyl-D-erythritol 4-phosphate + NADP+ <=> 1-Deoxy-D-xylulose 5-phosphate + NADPH + H+ (R05688, EC 1.1.1.267). Catalysed by 1-deoxy-D-xylulose-5-phosphate reductoisomerase: P4S50_06455.
Step 3: 2-C-Methyl-D-erythritol 4-phosphate => 4-(Cytidine 5'-diphospho)-2-C-methyl-D-erythritol. 2-C-Methyl-D-erythritol 4-phosphate + CTP <=> 4-(Cytidine 5'-diphospho)-2-C-methyl-D-erythritol + Diphosphate (R05633, EC 2.7.7.60). Catalysed by 2-C-methyl-D-erythritol 4-phosphate cytidylyltransferase: ispD (P4S50_19020).
Step 4: 4-(Cytidine 5'-diphospho)-2-C-methyl-D-erythritol => 2-Phospho-4-(cytidine 5'-diphospho)-2-C-methyl-D-erythritol. 4-(Cytidine 5'-diphospho)-2-C-methyl-D-erythritol + ATP <=> 2-Phospho-4-(cytidine 5'-diphospho)-2-C-methyl-D-erythritol + ADP (R05634, EC 2.7.1.148). Catalysed by 4-diphosphocytidyl-2-C-methyl-D-erythritol kinase: ispE (P4S50_17490).
Step 5: 2-Phospho-4-(cytidine 5'-diphospho)-2-C-methyl-D-erythritol => 2-C-Methyl-D-erythritol 2,4-cyclodiphosphate. 2-Phospho-4-(cytidine 5'-diphospho)-2-C-methyl-D-erythritol <=> 2-C-Methyl-D-erythritol 2,4-cyclodiphosphate + CMP (R05637, EC 4.6.1.12). Catalysed by 2-C-methyl-D-erythritol 2,4-cyclodiphosphate synthase: ispF (P4S50_19025).
Step 6: 2-C-Methyl-D-erythritol 2,4-cyclodiphosphate => 1-Hydroxy-2-methyl-2-butenyl 4-diphosphate. 2-C-Methyl-D-erythritol 2,4-cyclodiphosphate + 2 Reduced ferredoxin <=> 1-Hydroxy-2-methyl-2-butenyl 4-diphosphate + H2O + 2 Oxidized ferredoxin (R08689, EC 1.17.7.1). Catalysed by (E)-4-hydroxy-3-methylbut-2-enyl-diphosphate synthase: ispG (P4S50_06465). Alternatively: 1-Hydroxy-2-methyl-2-butenyl 4-diphosphate + H2O + Oxidized flavodoxin <=> 2-C-Methyl-D-erythritol 2,4-cyclodiphosphate + Reduced flavodoxin (R10859, EC 1.17.7.3). Catalysed by (E)-4-hydroxy-3-methylbut-2-enyl-diphosphate synthase: ispG.
Step 7: 1-Hydroxy-2-methyl-2-butenyl 4-diphosphate => Isopentenyl diphosphate. 1-Hydroxy-2-methyl-2-butenyl 4-diphosphate + 2 Reduced ferredoxin + 2 H+ <=> Isopentenyl diphosphate + 2 Oxidized ferredoxin + H2O (R05884, EC 1.17.7.4). Catalysed by 4-hydroxy-3-methylbut-2-en-1-yl diphosphate reductase: P4S50_08650.
Step 8: Isopentenyl diphosphate <=> Dimethylallyl diphosphate. Reaction R01123. No gene is listed for this step.

[C10-C20 isoprenoid biosynthesis, bacteria (module M00364, partly present)]
Step 1: Dimethylallyl diphosphate + Isopentenyl diphosphate => Geranyl diphosphate. Dimethylallyl diphosphate + Isopentenyl diphosphate <=> Diphosphate + Geranyl diphosphate (R01658, EC 2.5.1.1). Catalysed by geranylgeranyl diphosphate synthase, type II: P4S50_11700.
Step 2: Geranyl diphosphate + Isopentenyl diphosphate => trans,trans-Farnesyl diphosphate. Geranyl diphosphate + Isopentenyl diphosphate <=> Diphosphate + trans,trans-Farnesyl diphosphate (R02003, EC 2.5.1.10). Catalysed by geranylgeranyl diphosphate synthase, type II: P4S50_11700.
Step 3: trans,trans-Farnesyl diphosphate + Isopentenyl diphosphate => Geranylgeranyl diphosphate. trans,trans-Farnesyl diphosphate + Isopentenyl diphosphate <=> Diphosphate + Geranylgeranyl diphosphate (R02061, EC 2.5.1.29). Catalysed by geranylgeranyl diphosphate synthase, type II: P4S50_11700.

[Further reactions]
Acetyl-CoA <=> Acetoacetyl-CoA. 2 Acetyl-CoA <=> CoA + Acetoacetyl-CoA (R00238, EC 2.3.1.9). Catalysed by acetyl-CoA C-acetyltransferase: P4S50_04515, P4S50_05180.
1-Hydroxy-2-methyl-2-butenyl 4-diphosphate => Dimethylallyl diphosphate. Dimethylallyl diphosphate + 2 Oxidized ferredoxin + H2O <=> 1-Hydroxy-2-methyl-2-butenyl 4-diphosphate + 2 Reduced ferredoxin + 2 H+ (R08210, EC 1.17.7.4). Catalysed by 4-hydroxy-3-methylbut-2-en-1-yl diphosphate reductase: P4S50_08650.
trans,trans-Farnesyl diphosphate => di-trans,poly-cis-Undecaprenyl diphosphate. trans,trans-Farnesyl diphosphate + 8 Isopentenyl diphosphate <=> di-trans,poly-cis-Undecaprenyl diphosphate + 8 Diphosphate (R06447, EC 2.5.1.31). Catalysed by undecaprenyl diphosphate synthase: P4S50_06445, uppS (P4S50_14140).
